# Hematopoietic cell lineage - Manis javanica (Malayan pangolin)
KEGG pathway mjv04640
Organism: Manis javanica (Malayan pangolin) (Eukaryotes > Animals > Mammals > Pholidota)
Derived from the reference map by orthology, which does not show that the pathway is active here.
Class: Organismal Systems > Immune system

[Genes]
- DNTT (108409011): DNA nucleotidylexotransferase [K00977; EC 2.7.7.31]
- CD38 (108408183): ADP-ribosyl cyclase/cyclic ADP-ribose hydrolase 1 isoform X2 [K01242; EC 3.2.2.6, 2.4.99.20]
- MME (108409423): neprilysin isoform X1 [K01389; EC 3.4.24.11]
- TNF (108397877): tumor necrosis factor [K03156]
- CD59 (108385940): CD59 glycoprotein isoform X2 [K04008]
- IL1R1 (108404707): interleukin-1 receptor type 1 [K04386]
- IL1R2 (108404710): interleukin-1 receptor type 2 isoform X1 [K04387]
- CD14 (108392124): monocyte differentiation antigen CD14 [K04391]
- IL1B (108393034): interleukin-1 beta [K04519]
- 108392856: interleukin-3-like [K04736]
- IL3RA (108389002): interleukin-3 receptor subunit alpha isoform X4 [K04737]
- IL6R (108393946): interleukin-6 receptor subunit alpha isoform X1 [K05055]
- GALT (108395551): galactose-1-phosphate uridylyltransferase isoform X1 [K05056]
- CSF3R (108400801): granulocyte colony-stimulating factor receptor isoform X1 [K05061]
- 108389768: granulocyte-macrophage colony-stimulating factor receptor subunit alpha-like isoform X1 [K05066]
- CSF2RA (108389965): granulocyte-macrophage colony-stimulating factor receptor subunit alpha isoform X1 [K05066]
- IL5RA (108390628): interleukin-5 receptor subunit alpha [K05067]
- IL4R (108405149): interleukin-4 receptor subunit alpha isoform X4 [K05071]
- IL7R (108406858): interleukin-7 receptor subunit alpha isoform X1 [K05072]
- EPOR (108398989): erythropoietin receptor [K05079]
- CSF1R (108385396): macrophage colony-stimulating factor 1 receptor [K05090; EC 2.7.10.1]
- KIT (108391899): mast/stem cell growth factor receptor Kit isoform X5 [K05091; EC 2.7.10.1]
- FLT3 (108407453): receptor-type tyrosine-protein kinase FLT3 isoform X1 [K05092; EC 2.7.10.1]
- IL6 (108398622): interleukin-6 [K05405]
- IL11 (108388693): interleukin-11 isoform X1 [K05417]
- CSF3 (108385153): granulocyte colony-stimulating factor [K05423]
- CSF2 (108392857): granulocyte-macrophage colony-stimulating factor [K05427]
- IL5 (108404046): interleukin-5 isoform X1 [K05428]
- IL4 (108390065): interleukin-4 [K05430]
- IL7 (108398928): interleukin-7 isoform X1 [K05431]
- EPO (108409376): erythropoietin [K05437]
- CSF1 (108400987): macrophage colony-stimulating factor 1 [K05453]
- FLT3LG (108400302): fms-related tyrosine kinase 3 ligand isoform X1 [K05454]
- KITLG (108396268): kit ligand isoform X1 [K05461]
- CD44 (108408433): CD44 antigen isoform X1 [K06256]
- CD36 (108407748): platelet glycoprotein 4 isoform X1 [K06259]
- GP5 (108399739): platelet glycoprotein V [K06260]
- 118973505: platelet glycoprotein V-like [K06260]
- GP1BA (108395354): platelet glycoprotein Ib alpha chain [K06261]
- GP1BB (118967469): platelet glycoprotein Ib beta chain [K06262]
- GP9 (108396833): platelet glycoprotein IX [K06263]
- 108399836: T-cell surface glycoprotein CD1 [K06448]
- CD2 (108390976): T-cell surface antigen CD2 isoform X1 [K06449]
- CD3D (108385099): T-cell surface glycoprotein CD3 delta chain [K06450]
- CD3E (108385087): T-cell surface glycoprotein CD3 epsilon chain [K06451]
- CD3G (108385007): T-cell surface glycoprotein CD3 gamma chain [K06452]
- CD4 (108403555): T-cell surface glycoprotein CD4 isoform X1 [K06454]
- CD5 (108392375): T-cell surface glycoprotein CD5 [K06455]
- CD7 (108384465): T-cell surface glycoprotein CD7 [K06457]
- CD8B (108404569): T-cell surface glycoprotein CD8 beta chain isoform X1 [K06459]
- CD9 (108404471): CD9 antigen isoform X1 [K06460]
- ITGAM (108400695): integrin alpha-M [K06461]
- CD19 (108385498): B-lymphocyte antigen CD19 isoform X1 [K06465]
- MS4A1 (108403268): B-lymphocyte antigen CD20 [K06466]
- CD22 (108398966): B-cell receptor CD22 [K06467]
- ITGA2B (108410024): integrin alpha-IIb isoform X1 [K06476]
- ITGA1 (108400786): integrin alpha-1 isoform X2 [K06480]
- ITGA2 (108386296): integrin alpha-2 isoform X1 [K06481]
- ITGA3 (108385122): integrin alpha-3 [K06482]
- ITGA4 (108408834): integrin alpha-4 isoform X1 [K06483]
- ITGA5 (108408507): integrin alpha-5 isoform X1 [K06484]
- ITGA6 (108405577): integrin alpha-6 isoform X1 [K06485]
- ITGB3 (108401068): integrin beta-3 isoform X1 [K06493]
- TFRC (108383826): transferrin receptor protein 1 isoform X1 [K06503]
- 108384187: boLa class II histocompatibility antigen, DQB*0101 beta chain-like [K06752]
- 108384189: HLA class II histocompatibility antigen, DQ alpha 2 chain-like [K06752]
- 108384190: LOW QUALITY PROTEIN: HLA class II histocompatibility antigen, DO beta chain [K06752]
- 108396370: HLA class II histocompatibility antigen, DO alpha chain [K06752]
- 108396399: HLA class II histocompatibility antigen, DM alpha chain isoform X1 [K06752]
- 108396410: HLA class II histocompatibility antigen, DM beta chain isoform X1 [K06752]
- 108401011: HLA class II histocompatibility antigen, DO beta chain-like isoform X1 [K06752]
- 108410362: DLA class II histocompatibility antigen, DR-1 beta chain-like [K06752]
- 108410363: HLA class II histocompatibility antigen, DR alpha chain [K06752]
- THPO (108395274): thrombopoietin isoform X1 [K06854]
- ANPEP (108391657): aminopeptidase N [K11140; EC 3.4.11.2]
